DNA replication in Anaplasma centrale str. Israel

Class: Genetic information processing. Proteins placed by automatic annotation (unreviewed entries).

Member: ribonucleoside-diphosphate reductase (EC 1.17.4.1). Genes: nrdF (ACIS_00820, D1ASA5), nrdA (ACIS_00482, D1AU75)
  a 2'-deoxyribonucleoside 5'-diphosphate + [thioredoxin]-disulfide + H2O = a ribonucleoside 5'-diphosphate + [thioredoxin]-dithiol [RHEA:23252]
